Target: A0A8I6GFD2
Organism: Rattus norvegicus (translated from human by orthology)
Evidence: text mining, prediction, high-throughput screens or automatic expansion of pathway diagrams; not curated as such by hand
Identifier: A0A8I6GFD2

Text-mined or predicted regulation:
Transcription factors without a cited paper, each regulates transcription of A0A8I6GFD2: Ebf1, Zfp263 [ENCODE-proximal]; Egr1 [PAZAR, DoRothEA confidence D]; Ep300 [ENCODE-distal]